# Valine, leucine and isoleucine biosynthesis - Hydrogenophaga crocea
KEGG pathway hcz00290
Organism: Hydrogenophaga crocea (Prokaryotes > Bacteria > Betaproteobacteria > Hydrogenophaga)
Projected from a reference pathway through KEGG orthologs, so not all of it need apply to this organism.
Class: Metabolism > Amino acid metabolism

Valine/isoleucine biosynthesis, pyruvate => valine / 2-oxobutanoate => isoleucine (module M00019, complete in this genome):
1) Pyruvate => (S)-2-Acetolactate. (S)-2-Acetolactate + CO2 <=> 2 Pyruvate (R00226, EC 2.2.1.6). Catalysed by acetolactate synthase I/II/III large subunit: G9Q37_08385, G9Q37_09295; acetolactate synthase I/III small subunit: ilvN (G9Q37_08380).
2) (S)-2-Acetolactate <=> 3-Hydroxy-3-methyl-2-oxobutanoic acid (R05071, EC 1.1.1.86). Catalysed by ketol-acid reductoisomerase: ilvC (G9Q37_03730), ilvC (G9Q37_08375).
3) 3-Hydroxy-3-methyl-2-oxobutanoic acid <=> (R)-2,3-Dihydroxy-3-methylbutanoate. (R)-2,3-Dihydroxy-3-methylbutanoate + NADP+ <=> 3-Hydroxy-3-methyl-2-oxobutanoic acid + NADPH + H+ (R04440, EC 1.1.1.86). Catalysed by ketol-acid reductoisomerase: ilvC.
- Alternative to steps 2-3: (S)-2-Acetolactate => (R)-2,3-Dihydroxy-3-methylbutanoate. (R)-2,3-Dihydroxy-3-methylbutanoate + NADP+ <=> (S)-2-Acetolactate + NADPH + H+ (R04439, EC 1.1.1.86). Catalysed by ketol-acid reductoisomerase: ilvC.
4) (R)-2,3-Dihydroxy-3-methylbutanoate => 3-Methyl-2-oxobutanoic acid. (R)-2,3-Dihydroxy-3-methylbutanoate <=> 3-Methyl-2-oxobutanoic acid + H2O (R04441, EC 4.2.1.9). Catalysed by dihydroxy-acid dehydratase: ilvD (G9Q37_05555).
5) 3-Methyl-2-oxobutanoic acid => L-Valine. L-Valine + 2-Oxoglutarate <=> 3-Methyl-2-oxobutanoic acid + L-Glutamate (R01214, EC 2.6.1.42). Catalysed by branched-chain amino acid aminotransferase: G9Q37_18445.
6) New starting compound: 2-Oxobutanoate => (S)-2-Aceto-2-hydroxybutanoate. Pyruvate + 2-Oxobutanoate <=> (S)-2-Aceto-2-hydroxybutanoate + CO2 (R08648, EC 2.2.1.6). Catalysed by acetolactate synthase I/II/III large subunit: G9Q37_08385, G9Q37_09295; acetolactate synthase I/III small subunit: ilvN.
7) (S)-2-Aceto-2-hydroxybutanoate <=> (R)-3-Hydroxy-3-methyl-2-oxopentanoate (R05069, EC 1.1.1.86). Catalysed by ketol-acid reductoisomerase: ilvC.
8) (R)-3-Hydroxy-3-methyl-2-oxopentanoate <=> (R)-2,3-Dihydroxy-3-methylpentanoate. (R)-2,3-Dihydroxy-3-methylpentanoate + NADP+ <=> (R)-3-Hydroxy-3-methyl-2-oxopentanoate + NADPH + H+ (R05068, EC 1.1.1.86). Catalysed by ketol-acid reductoisomerase: ilvC.
9) (R)-2,3-Dihydroxy-3-methylpentanoate => (S)-3-Methyl-2-oxopentanoic acid. (R)-2,3-Dihydroxy-3-methylpentanoate <=> (S)-3-Methyl-2-oxopentanoic acid + H2O (R05070, EC 4.2.1.9). Catalysed by dihydroxy-acid dehydratase: ilvD.
10) (S)-3-Methyl-2-oxopentanoic acid => L-Isoleucine. L-Isoleucine + 2-Oxoglutarate <=> (S)-3-Methyl-2-oxopentanoic acid + L-Glutamate (R02199, EC 2.6.1.42). Catalysed by branched-chain amino acid aminotransferase: G9Q37_18445.

Leucine biosynthesis, 2-oxoisovalerate => 2-oxoisocaproate (module M00432, complete in this genome):
1) 3-Methyl-2-oxobutanoic acid + Acetyl-CoA => alpha-Isopropylmalate. alpha-Isopropylmalate + CoA <=> Acetyl-CoA + 3-Methyl-2-oxobutanoic acid + H2O (R01213, EC 2.3.3.13). Catalysed by 2-isopropylmalate synthase: G9Q37_08360, leuA (G9Q37_08365).
2) alpha-Isopropylmalate <=> (2R,3S)-3-Isopropylmalate. alpha-Isopropylmalate <=> 2-Isopropylmaleate + H2O (R03968, EC 4.2.1.33). Catalysed by 3-isopropylmalate/(R)-2-methylmalate dehydratase large subunit: leuC (G9Q37_02190); 3-isopropylmalate/(R)-2-methylmalate dehydratase small subunit: leuD (G9Q37_02180). Then: (2R,3S)-3-Isopropylmalate <=> 2-Isopropylmaleate + H2O (R04001, EC 4.2.1.33). Catalysed by 3-isopropylmalate/(R)-2-methylmalate dehydratase large subunit: leuC; 3-isopropylmalate/(R)-2-methylmalate dehydratase small subunit: leuD.
3) (2R,3S)-3-Isopropylmalate => 4-Methyl-2-oxopentanoate. (2R,3S)-3-Isopropylmalate + NAD+ <=> (2S)-2-Isopropyl-3-oxosuccinate + NADH + H+ (R04426, EC 1.1.1.85). Catalysed by 3-isopropylmalate dehydrogenase: leuB (G9Q37_02175). Then: 4-Methyl-2-oxopentanoate + CO2 <=> (2S)-2-Isopropyl-3-oxosuccinate (R01652). Non-enzymatic.

Isoleucine biosynthesis, pyruvate => 2-oxobutanoate (module M00535, partly present):
1) Pyruvate => (R)-2-Methylmalate. Reaction R07399. No gene is listed for this step.
2) (R)-2-Methylmalate => 2-Methylmaleate. (R)-2-Methylmalate <=> 2-Methylmaleate + H2O (R03896, EC 4.2.1.35). Catalysed by 3-isopropylmalate/(R)-2-methylmalate dehydratase large subunit: leuC; 3-isopropylmalate/(R)-2-methylmalate dehydratase small subunit: leuD.
3) 2-Methylmaleate => D-erythro-3-Methylmalate. 2-Methylmaleate + H2O <=> D-erythro-3-Methylmalate (R03898, EC 4.2.1.35). Catalysed by 3-isopropylmalate/(R)-2-methylmalate dehydratase large subunit: leuC; 3-isopropylmalate/(R)-2-methylmalate dehydratase small subunit: leuD.
4) D-erythro-3-Methylmalate => 2-Oxobutanoate. 2-Oxobutanoate + CO2 + NADH + H+ <=> D-erythro-3-Methylmalate + NAD+ (R00994, EC 1.1.1.85). Catalysed by 3-isopropylmalate dehydrogenase: leuB.

Further reactions:
- L-Threonine => 2-Oxobutanoate. L-Threonine <=> 2-Oxobutanoate + Ammonia (R00996, EC 4.3.1.19). Catalysed by threonine dehydratase: G9Q37_17730, G9Q37_18960, ilvA (G9Q37_20610).
- 3-Methyl-2-oxobutanoic acid <=> L-Valine. L-Valine + Pyruvate <=> 3-Methyl-2-oxobutanoic acid + L-Alanine (R01215, EC 2.6.1.66). Catalysed by alanine-synthesizing transaminase: G9Q37_09355.
- L-Leucine <=> 4-Methyl-2-oxopentanoate. L-Leucine + 2-Oxoglutarate <=> 4-Methyl-2-oxopentanoate + L-Glutamate (R01090, EC 2.6.1.42). Catalysed by branched-chain amino acid aminotransferase: G9Q37_18445.

Modules complete in this genome:
- Valine/isoleucine biosynthesis, pyruvate => valine / 2-oxobutanoate => isoleucine (M00019)
- Isoleucine biosynthesis, threonine => 2-oxobutanoate => isoleucine (M00570)
- Leucine biosynthesis, 2-oxoisovalerate => 2-oxoisocaproate (M00432)
